# Inositol phosphate metabolism - Pseudomonas plecoglossicida
KEGG pathway ppj00562
Organism: Pseudomonas plecoglossicida (Prokaryotes > Bacteria > other Gammaproteobacteria > Pseudomonas)
Projected from a reference pathway through KEGG orthologs, so not all of it need apply to this organism.
Class: Metabolism > Carbohydrate metabolism

## Reactions
  1D-myo-Inositol 3-phosphate => myo-Inositol. 1D-myo-Inositol 3-phosphate + H2O <=> myo-Inositol + Orthophosphate (R01187, EC 3.1.3.25). Catalysed by myo-inositol-1(or 4)-monophosphatase: RK21_04098.
  Inositol 1-phosphate => myo-Inositol. Inositol 1-phosphate + H2O <=> myo-Inositol + Orthophosphate (R01185, EC 3.1.3.25). Catalysed by myo-inositol-1(or 4)-monophosphatase: RK21_04098.
  3-Oxopropanoate => Acetyl-CoA. 3-Oxopropanoate + CoA + NAD+ <=> Acetyl-CoA + CO2 + NADH + H+ (R00705, EC 1.2.1.18, 1.2.1.27). Catalysed by malonate-semialdehyde dehydrogenase (acetylating) / methylmalonate-semialdehyde dehydrogenase: RK21_04405, RK21_00008.
  3-Oxopropanoate => Acetyl-CoA. 3-Oxopropanoate + CoA + NADP+ <=> Acetyl-CoA + CO2 + NADPH + H+ (R00706, EC 1.2.1.18). Catalysed by malonate-semialdehyde dehydrogenase (acetylating) / methylmalonate-semialdehyde dehydrogenase: RK21_04405, RK21_00008.
  Glycerone phosphate => D-Glyceraldehyde 3-phosphate. D-Glyceraldehyde 3-phosphate <=> Glycerone phosphate (R01015, EC 5.3.1.1). Catalysed by triosephosphate isomerase (TIM): RK21_05864.
  myo-Inositol 4-phosphate => myo-Inositol. myo-Inositol 4-phosphate + H2O <=> myo-Inositol + Orthophosphate (R01186, EC 3.1.3.25). Catalysed by myo-inositol-1(or 4)-monophosphatase: RK21_04098.
